Pentose and glucuronate interconversions - Luteibacter flocculans
KEGG pathway lfl00040
Organism: Luteibacter flocculans (Prokaryotes > Bacteria > other Gammaproteobacteria > Luteibacter)
Projected from a reference pathway through KEGG orthologs, so not all of it need apply to this organism.
Class: Metabolism > Carbohydrate metabolism

## Reactions
  UDP-glucose <=> UDP-glucuronate. UDP-glucose + H2O + 2 NAD+ <=> UDP-glucuronate + 2 NADH + 2 H+ (R00286, EC 1.1.1.22). Catalysed by UDPglucose 6-dehydrogenase: IM816_07370.
  D-Xylulose <=> D-Xylulose 5-phosphate. ATP + D-Xylulose <=> ADP + D-Xylulose 5-phosphate (R01639, EC 2.7.1.17). Catalysed by xylulokinase: xylB (IM816_15590).
  D-Glucose 1-phosphate => UDP-glucose. UTP + D-Glucose 1-phosphate <=> Diphosphate + UDP-glucose (R00289, EC 2.7.7.9). Catalysed by UTP--glucose-1-phosphate uridylyltransferase: galU (IM816_06955).
  D-Xylose <=> D-Xylulose (R01432, EC 5.3.1.5). Catalysed by xylose isomerase: xylA (IM816_15595).
  D-Ribulose 5-phosphate <=> D-Xylulose 5-phosphate (R01529, EC 5.1.3.1). Catalysed by ribulose-phosphate 3-epimerase: rpe (IM816_02415).
